Cell cycle organisation > mitosis and meiosis > sister chromatid separation > spindle assembly checkpoint machinery > checkpoint protein (MAD2)
Glycine max, MapMan bin assignment (PLAZA 5.0)

Identifier: 13.3.4.5.4
Parent bin: Cell cycle organisation > mitosis and meiosis > sister chromatid separation > spindle assembly checkpoint machinery

Genes assigned to this bin (2):
- LOC100789307 (mitotic spindle checkpoint protein MAD2)
- LOC100808950 (mitotic spindle checkpoint protein MAD2)
